Purine metabolism - Advenella kashmirensis
KEGG pathway aka00230
Organism: Advenella kashmirensis (Prokaryotes > Bacteria > Betaproteobacteria > Advenella)
Derived from the reference map by orthology, which does not show that the pathway is active here.
Class: Metabolism > Nucleotide metabolism

Deoxyribonucleotide biosynthesis, ADP/GDP/CDP/UDP => dATP/dGTP/dCTP/dUTP (module M00053, complete in this genome):
1) ADP => dADP. dADP + Thioredoxin disulfide + H2O <=> Thioredoxin + ADP (R02017, EC 1.17.4.1). Catalysed by ribonucleoside-diphosphate reductase alpha chain: TKWG_14455; ribonucleoside-diphosphate reductase beta chain: nrdB (TKWG_14445), nrdB (TKWG_25794).
2) dADP <=> dATP. ATP + dADP <=> ADP + dATP (R01137, EC 2.7.4.6). Catalysed by nucleoside-diphosphate kinase: TKWG_13490.
3) New starting compound: GDP => dGDP. dGDP + Thioredoxin disulfide + H2O <=> GDP + Thioredoxin (R02019, EC 1.17.4.1). Catalysed by ribonucleoside-diphosphate reductase alpha chain: TKWG_14455; ribonucleoside-diphosphate reductase beta chain: nrdB.
4) dGDP <=> dGTP. ATP + dGDP <=> ADP + dGTP (R01857, EC 2.7.4.6). Catalysed by nucleoside-diphosphate kinase: TKWG_13490.
5) New starting compound: CDP => dCDP. dCDP + Thioredoxin disulfide + H2O <=> Thioredoxin + CDP (R02024, EC 1.17.4.1). Catalysed by ribonucleoside-diphosphate reductase alpha chain: TKWG_14455; ribonucleoside-diphosphate reductase beta chain: nrdB.
6) dCDP => dCTP. ATP + dCDP <=> ADP + dCTP (R02326, EC 2.7.4.6). Catalysed by nucleoside-diphosphate kinase: TKWG_13490.
7) New starting compound: UDP => dUDP. dUDP + Thioredoxin disulfide + H2O <=> Thioredoxin + UDP (R02018, EC 1.17.4.1). Catalysed by ribonucleoside-diphosphate reductase alpha chain: TKWG_14455; ribonucleoside-diphosphate reductase beta chain: nrdB.
8) dUDP => dUTP. ATP + dUDP <=> ADP + dUTP (R02331, EC 2.7.4.6). Catalysed by nucleoside-diphosphate kinase: TKWG_13490.

De novo purine biosynthesis, PRPP + glutamine => IMP (module M00048, partly present):
1) 5-Phospho-alpha-D-ribose 1-diphosphate + L-Glutamine => 5-Phosphoribosylamine. 5-Phosphoribosylamine + Diphosphate + L-Glutamate <=> L-Glutamine + 5-Phospho-alpha-D-ribose 1-diphosphate + H2O (R01072, EC 2.4.2.14). Catalysed by amidophosphoribosyltransferase: TKWG_11540.
2) 5-Phosphoribosylamine => 5'-Phosphoribosylglycinamide. ATP + 5-Phosphoribosylamine + Glycine <=> ADP + Orthophosphate + 5'-Phosphoribosylglycinamide (R04144, EC 6.3.4.13). Catalysed by phosphoribosylamine---glycine ligase: TKWG_10235.
3) 5'-Phosphoribosylglycinamide => 5'-Phosphoribosyl-N-formylglycinamide. 10-Formyltetrahydrofolate + 5'-Phosphoribosylglycinamide <=> Tetrahydrofolate + 5'-Phosphoribosyl-N-formylglycinamide (R04325, EC 2.1.2.2). Catalysed by phosphoribosylglycinamide formyltransferase 1: TKWG_14895.
4) 5'-Phosphoribosyl-N-formylglycinamide => 2-(Formamido)-N1-(5'-phosphoribosyl)acetamidine. Reaction R04463. No gene is listed for this step.
5) 2-(Formamido)-N1-(5'-phosphoribosyl)acetamidine => Aminoimidazole ribotide. Reaction R04208. No gene is listed for this step.
6) Aminoimidazole ribotide => 5-Carboxyamino-1-(5-phospho-D-ribosyl)imidazole. ATP + Aminoimidazole ribotide + HCO3- <=> ADP + Orthophosphate + 5-Carboxyamino-1-(5-phospho-D-ribosyl)imidazole (R07404, EC 6.3.4.18). Catalysed by 5-(carboxyamino)imidazole ribonucleotide synthase: TKWG_07295.
7) 5-Carboxyamino-1-(5-phospho-D-ribosyl)imidazole <=> 1-(5-Phospho-D-ribosyl)-5-amino-4-imidazolecarboxylate (R07405, EC 5.4.99.18). Catalysed by 5-(carboxyamino)imidazole ribonucleotide mutase: purE (TKWG_07290).
8) 1-(5-Phospho-D-ribosyl)-5-amino-4-imidazolecarboxylate <=> 1-(5'-Phosphoribosyl)-5-amino-4-(N-succinocarboxamide)-imidazole. Reaction R04591. No gene is listed for this step.
9) 1-(5'-Phosphoribosyl)-5-amino-4-(N-succinocarboxamide)-imidazole <=> 1-(5'-Phosphoribosyl)-5-amino-4-imidazolecarboxamide. 1-(5'-Phosphoribosyl)-5-amino-4-(N-succinocarboxamide)-imidazole <=> Fumarate + 1-(5'-Phosphoribosyl)-5-amino-4-imidazolecarboxamide (R04559, EC 4.3.2.2). Catalysed by adenylosuccinate lyase: TKWG_10360.
10) 1-(5'-Phosphoribosyl)-5-amino-4-imidazolecarboxamide => 1-(5'-Phosphoribosyl)-5-formamido-4-imidazolecarboxamide. 10-Formyltetrahydrofolate + 1-(5'-Phosphoribosyl)-5-amino-4-imidazolecarboxamide <=> Tetrahydrofolate + 1-(5'-Phosphoribosyl)-5-formamido-4-imidazolecarboxamide (R04560, EC 2.1.2.3). Catalysed by phosphoribosylaminoimidazolecarboxamide formyltransferase / IMP cyclohydrolase: purH (TKWG_18325).
11) 1-(5'-Phosphoribosyl)-5-formamido-4-imidazolecarboxamide <=> IMP. IMP + H2O <=> 1-(5'-Phosphoribosyl)-5-formamido-4-imidazolecarboxamide (R01127, EC 3.5.4.10). Catalysed by phosphoribosylaminoimidazolecarboxamide formyltransferase / IMP cyclohydrolase: purH.

Adenine ribonucleotide degradation, AMP => Urate (module M00958, partly present):
1) AMP => IMP. Reaction R00181. No gene is listed for this step.
2) IMP => Inosine. IMP + H2O <=> Inosine + Orthophosphate (R01126, EC 3.1.3.5). Catalysed by 5'/3'-nucleotidase: surE (TKWG_12245).
3) From the substrate of step 1: AMP => Adenosine. AMP + H2O <=> Adenosine + Orthophosphate (R00183, EC 3.1.3.5). Catalysed by 5'/3'-nucleotidase: surE.
4) Adenosine => Inosine. Adenosine + H2O <=> Inosine + Ammonia (R01560, EC 3.5.4.4). Catalysed by purine-nucleoside/S-methyl-5'-thioadenosine phosphorylase / adenosine deaminase: TKWG_16425.
5) Inosine <=> Hypoxanthine. Inosine + Orthophosphate <=> Hypoxanthine + alpha-D-Ribose 1-phosphate (R01863, EC 2.4.2.1). Catalysed by purine-nucleoside/S-methyl-5'-thioadenosine phosphorylase / adenosine deaminase: TKWG_16425.
6) Hypoxanthine => Xanthine. Hypoxanthine + NAD+ + H2O <=> Xanthine + NADH + H+ (R01768, EC 1.17.1.4). Catalysed by xanthine dehydrogenase YagS FAD-binding subunit: TKWG_08795; xanthine dehydrogenase YagT iron-sulfur-binding subunit: TKWG_08800.
7) Xanthine => Urate. Xanthine + NAD+ + H2O <=> Urate + NADH + H+ (R02103, EC 1.17.1.4). Catalysed by xanthine dehydrogenase YagS FAD-binding subunit: TKWG_08795; xanthine dehydrogenase YagT iron-sulfur-binding subunit: TKWG_08800.

Guanine ribonucleotide biosynthesis, IMP => GDP,GTP (module M00050, partly present):
1) IMP => Xanthosine 5'-phosphate. Reaction R01130. No gene is listed for this step.
2) Xanthosine 5'-phosphate => GMP. ATP + Xanthosine 5'-phosphate + Ammonia <=> AMP + Diphosphate + GMP (R01230, EC 6.3.5.2). Catalysed by GMP synthase (glutamine-hydrolysing): guaA (TKWG_12350). Alternatively: ATP + Xanthosine 5'-phosphate + L-Glutamine + H2O <=> AMP + Diphosphate + GMP + L-Glutamate (R01231, EC 6.3.5.2). Catalysed by GMP synthase (glutamine-hydrolysing): guaA.
3) GMP <=> GDP. ATP + GMP <=> ADP + GDP (R00332, EC 2.7.4.8). Catalysed by guanylate kinase: gmk (TKWG_11295).
4) GDP <=> GTP. ATP + GDP <=> ADP + GTP (R00330, EC 2.7.4.6). Catalysed by nucleoside-diphosphate kinase: TKWG_13490.

Guanine ribonucleotide degradation, GMP => Urate (module M00959, partly present):
1) GMP => Guanosine. GMP + H2O <=> Guanosine + Orthophosphate (R01227, EC 3.1.3.5). Catalysed by 5'/3'-nucleotidase: surE.
2) Guanosine <=> Guanine. Guanosine + Orthophosphate <=> Guanine + alpha-D-Ribose 1-phosphate (R02147, EC 2.4.2.1). Catalysed by purine-nucleoside/S-methyl-5'-thioadenosine phosphorylase / adenosine deaminase: TKWG_16425.
3) Guanine => Xanthine. Guanine + H2O <=> Xanthine + Ammonia (R01676, EC 3.5.4.3). Catalysed by guanine deaminase: TKWG_00560.
4) Xanthine => Urate. Reaction R02103 (TKWG_08795, TKWG_08800), as in step 7 of module M00958.

Adenine ribonucleotide biosynthesis, IMP => ADP,ATP (module M00049, partly present):
1) IMP => N6-(1,2-Dicarboxyethyl)-AMP. Reaction R01135. No gene is listed for this step.
2) N6-(1,2-Dicarboxyethyl)-AMP => AMP. N6-(1,2-Dicarboxyethyl)-AMP <=> Fumarate + AMP (R01083, EC 4.3.2.2). Catalysed by adenylosuccinate lyase: TKWG_10360.
3) AMP <=> ADP. ATP + AMP <=> 2 ADP (R00127, EC 2.7.4.3). Catalysed by adenylate kinase: adk (TKWG_15050).
4) ADP <=> ATP. ATP + NDP <=> ADP + Nucleoside triphosphate (R00331, EC 2.7.4.6). Catalysed by nucleoside-diphosphate kinase: TKWG_13490.

Further reactions:
- Urate => 5-Hydroxyisourate. Urate + NADH + H+ + Oxygen <=> 5-Hydroxyisourate + NAD+ + H2O (R09514, EC 1.14.13.113). Catalysed by FAD-dependent urate hydroxylase: TKWG_01985.
- D-Ribose 5-phosphate => 5-Phospho-alpha-D-ribose 1-diphosphate. ATP + D-Ribose 5-phosphate <=> AMP + 5-Phospho-alpha-D-ribose 1-diphosphate (R01049, EC 2.7.6.1). Catalysed by ribose-phosphate pyrophosphokinase: TKWG_20330.
- 1-(5'-Phosphoribosyl)-5-amino-4-imidazolecarboxamide <=> 5-Amino-4-imidazolecarboxyamide. 1-(5'-Phosphoribosyl)-5-amino-4-imidazolecarboxamide + Diphosphate <=> 5-Amino-4-imidazolecarboxyamide + 5-Phospho-alpha-D-ribose 1-diphosphate (R04378, EC 2.4.2.7). Catalysed by adenine phosphoribosyltransferase: TKWG_03615.
- AMP => Adenine. AMP + H2O <=> Adenine + D-Ribose 5-phosphate (R00182, EC 3.2.2.4). Catalysed by AMP nucleosidase: TKWG_17150.
- Adenine => Hypoxanthine. Adenine + H2O <=> Hypoxanthine + Ammonia (R01244, EC 3.5.4.2). Catalysed by adenine deaminase: TKWG_19165.
- dAMP <=> dADP. ATP + dAMP <=> ADP + dADP (R01547, EC 2.7.4.3). Catalysed by adenylate kinase: adk.
- dAMP <=> Deoxyadenosine. dAMP + H2O <=> Deoxyadenosine + Orthophosphate (R02088, EC 3.1.3.5). Catalysed by 5'/3'-nucleotidase: surE.
- AMP <=> Adenine. AMP + Diphosphate <=> Adenine + 5-Phospho-alpha-D-ribose 1-diphosphate (R00190, EC 2.4.2.7). Catalysed by adenine phosphoribosyltransferase: TKWG_03615.
- Adenosine <=> AMP. ATP + Adenosine <=> ADP + AMP (R00185, EC 2.7.1.20). Catalysed by adenosine kinase: TKWG_06320.
- Adenosine <=> Adenine. Adenosine + Orthophosphate <=> Adenine + alpha-D-Ribose 1-phosphate (R01561, EC 2.4.2.1). Catalysed by purine-nucleoside/S-methyl-5'-thioadenosine phosphorylase / adenosine deaminase: TKWG_16425.
- Xanthosine 5'-phosphate => Xanthosine. Xanthosine 5'-phosphate + H2O <=> Xanthosine + Orthophosphate (R02719, EC 3.1.3.5). Catalysed by 5'/3'-nucleotidase: surE.
- (S)-Allantoin <=> (R)(-)-Allantoin (R03925, EC 5.1.99.3). Catalysed by allantoin racemase: TKWG_22125.
- (S)-Ureidoglycine => (S)-Ureidoglycolate. (S)-Ureidoglycine + H2O <=> (S)-Ureidoglycolate + Ammonia (R05554, EC 3.5.3.26). Catalysed by (S)-ureidoglycine aminohydrolase: TKWG_00435.
- (S)-Ureidoglycolate <=> Urea + Glyoxylate. (S)-Ureidoglycolate <=> Glyoxylate + Urea (R00776, EC 4.3.2.3). Catalysed by ureidoglycolate lyase: TKWG_00440.
- Urea => HCO3- + Ammonia. Urea + 2 H2O <=> HCO3- + 2 Ammonia (R13420, EC 3.5.1.5). Catalysed by urease subunit alpha: ureC (TKWG_07855); urease subunit beta: TKWG_07850, TKWG_12840; urease subunit gamma: TKWG_07845, ureA (TKWG_12830).
- P1,P4-Bis(5'-adenosyl)tetraphosphate => ADP. P1,P4-Bis(5'-adenosyl)tetraphosphate + H2O <=> 2 ADP (R00125, EC 3.6.1.41). Catalysed by bis(5'-nucleosyl)-tetraphosphatase (symmetrical): apaH (TKWG_06230).
- dGTP => dGMP. dGTP + H2O <=> dGMP + Diphosphate (R01855, EC 3.6.1.-). Catalysed by XTP/dITP diphosphohydrolase: TKWG_11320.
- dGMP <=> Deoxyguanosine. dGMP + H2O <=> Deoxyguanosine + Orthophosphate (R01968, EC 3.1.3.5). Catalysed by 5'/3'-nucleotidase: surE.
- dGMP <=> dGDP. ATP + dGMP <=> ADP + dGDP (R02090, EC 2.7.4.8). Catalysed by guanylate kinase: gmk.
- N6-Succino-2-amino-2'-deoxyadenylate => dZMP. N6-Succino-2-amino-2'-deoxyadenylate <=> dZMP + Fumarate (R12851, EC 4.3.2.2). Catalysed by adenylosuccinate lyase: TKWG_10360.
- dZMP => dZDP. dZMP + ATP <=> dZDP + ADP (R12852, EC 2.7.4.8). Catalysed by guanylate kinase: gmk.
- dZDP => dZTP. dZDP + ATP <=> dZTP + ADP (R12853, EC 2.7.4.6). Catalysed by nucleoside-diphosphate kinase: TKWG_13490.
- dGTP => Deoxyguanosine. dGTP + H2O <=> Deoxyguanosine + Triphosphate (R01856, EC 3.1.5.1). Catalysed by dGTPase: TKWG_23895.
- GTP => Guanosine 3'-diphosphate 5'-triphosphate. ATP + GTP <=> AMP + Guanosine 3'-diphosphate 5'-triphosphate (R00429, EC 2.7.6.5). Catalysed by GTP pyrophosphokinase: TKWG_09705.
- Guanosine 3'-diphosphate 5'-triphosphate <=> Guanosine 3',5'-bis(diphosphate). Guanosine 3'-diphosphate 5'-triphosphate + H2O <=> Guanosine 3',5'-bis(diphosphate) + Orthophosphate (R03409, EC 3.6.1.11, 3.6.1.40). Catalysed by exopolyphosphatase / guanosine-5'-triphosphate,3'-diphosphate pyrophosphatase: TKWG_08540.
- IDP <=> ITP. ATP + IDP <=> ADP + ITP (R00722, EC 2.7.4.6). Catalysed by nucleoside-diphosphate kinase: TKWG_13490.
- ITP => IMP. ITP + H2O <=> IMP + Diphosphate (R00720, EC 3.6.1.66). Catalysed by XTP/dITP diphosphohydrolase: TKWG_11320.
- ADP-ribose => D-Ribose 5-phosphate. ADP-ribose + H2O <=> AMP + D-Ribose 5-phosphate (R01054, EC 3.6.1.13, 3.6.1.-). Catalysed by ADP-ribose diphosphatase: TKWG_06955.
- alpha-D-Ribose 1-phosphate <=> D-Ribose 5-phosphate (R01057, EC 5.4.2.2). Catalysed by phosphomannomutase / phosphoglucomutase: TKWG_20385.
- XTP => Xanthosine 5'-phosphate. XTP + H2O <=> Xanthosine 5'-phosphate + Diphosphate (R02720, EC 3.6.1.66). Catalysed by XTP/dITP diphosphohydrolase: TKWG_11320.
- dIDP <=> dITP. ATP + dIDP <=> ADP + dITP (R03530, EC 2.7.4.6). Catalysed by nucleoside-diphosphate kinase: TKWG_13490.
- dITP => 2'-Deoxyinosine 5'-phosphate. dITP + H2O <=> 2'-Deoxyinosine 5'-phosphate + Diphosphate (R03531, EC 3.6.1.66). Catalysed by XTP/dITP diphosphohydrolase: TKWG_11320.
- 3'-AMP => Adenosine. 3'-AMP + H2O <=> Adenosine + Orthophosphate (R01562, EC 3.1.3.6). Catalysed by 5'/3'-nucleotidase: surE.
- Guanosine 3'-phosphate => Guanosine. Guanosine 3'-phosphate + H2O <=> Guanosine + Orthophosphate (R02148, EC 3.1.3.6). Catalysed by 5'/3'-nucleotidase: surE.
- Sulfate => Adenylyl sulfate. ATP + Sulfate <=> Diphosphate + Adenylyl sulfate (R00529, EC 2.7.7.4). Catalysed by sulfate adenylyltransferase subunit 1: TKWG_15270; sulfate adenylyltransferase subunit 2: TKWG_15275.

Compounds on the reference map, across all species:
ATP; ADP; CO2; Ammonia; AMP; GDP; Glycine; DNA; GTP; RNA; Glyoxylate; 3'-Phosphoadenylyl sulfate; Adenosine 3',5'-bisphosphate; Sulfate; L-Glutamine; ITP; Urea; IDP; D-Ribose 5-phosphate; 5-Phospho-alpha-D-ribose 1-diphosphate; IMP; dATP; GMP; Adenine; Carbamoyl phosphate; dADP; Oxalate; Adenosine; Adenylyl sulfate; Guanine; Hypoxanthine; dGTP; Inosine; ADP-ribose; Deoxyguanosine; dAMP; dGDP; dGMP; Urate; Xanthine; Guanosine; Allantoate; Deoxyadenosine; 3',5'-Cyclic AMP; (S)-Ureidoglycolate; alpha-D-Ribose 1-phosphate; Xanthosine 5'-phosphate; XTP; Oxalureate; 3',5'-Cyclic GMP; Guanosine 3',5'-bis(diphosphate); P1,P4-Bis(5'-adenosyl)tetraphosphate; P1,P4-Bis(5'-guanosyl) tetraphosphate; dIDP; dITP; 3'-AMP; Oxamate; Xanthosine; (S)-Ureidoglycine; (R)(-)-Allantoin; (S)-Allantoin; 2',3'-Cyclic AMP; N-Formiminoglycine; 5-Phosphoribosylamine; Aminoimidazole ribotide; Adenosine tetraphosphate; Inosine 5'-tetraphosphate; N6-(1,2-Dicarboxyethyl)-AMP; 5'-Phosphoribosylglycinamide; 5-Amino-4-imidazolecarboxyamide; 5'-Phosphoribosyl-N-formylglycinamide; P1,P4-Bis(5'-xanthosyl) tetraphosphate; Guanosine 3'-diphosphate 5'-triphosphate; 2-(Formamido)-N1-(5'-phosphoribosyl)acetamidine; 1-(5'-Phosphoribosyl)-5-amino-4-imidazolecarboxamide; 1-(5'-Phosphoribosyl)-5-formamido-4-imidazolecarboxamide; 1-(5-Phospho-D-ribosyl)-5-amino-4-imidazolecarboxylate; 1-(5'-Phosphoribosyl)-5-amino-4-(N-succinocarboxamide)-imidazole; 5-Aminoimidazole; Deoxyinosine; Urate-3-ribonucleoside; 5-Ureido-4-imidazole carboxylate; 5-Amino-4-imidazole carboxylate; Acetyl adenylate; Guanosine 3'-phosphate; 2',3'-Cyclic GMP; Imidazolone; 2'-Deoxyinosine 5'-phosphate; P1,P3-Bis(5'-adenosyl) triphosphate; 5'-Benzoylphosphoadenosine; 5'-Butyrylphosphoinosine; 5-Hydroxyisourate; 5-Hydroxy-2-oxo-4-ureido-2,5-dihydro-1H-imidazole-5-carboxylate; 5-Carboxyamino-1-(5-phospho-D-ribosyl)imidazole

Modules complete in this genome:
- Deoxyribonucleotide biosynthesis, ADP/GDP/CDP/UDP => dATP/dGTP/dCTP/dUTP (M00053)
- PRPP biosynthesis, ribose-5P => PRPP (M00005)
